Pathway: Bacterial secretion system - Ensifer adhaerens OV14
KEGG pathway ead03070
Organism: Ensifer adhaerens OV14 (Prokaryotes > Bacteria > Alphaproteobacteria > Ensifer)
Genes are placed on KEGG's reference pathway by orthology. The organism may not use every step.
Class: Environmental Information Processing > Membrane transport

Gram-negative bacteria secrete a wide range of proteins whose functions include biogenesis of organelles, such as pilli and flagella, nutrient acquisition, virulence, and efflux of drugs and other toxins. Six distinct secretion systems have been shown to mediate protein export through the inner and outer membranes of Gram-negative bacteria. These pathways are highly conserved throughout the Gram-negative bacterial species. In Gram-positive bacteria, secreted proteins are commonly translocated across the single membrane by the Sec pathway or the two-arginine (Tat) pathway.

Genes
* tolC (OV14_2598): putative TolC outer membrane protein [K12340]
* gspD (OV14_b1146): general secretion pathway protein D, GspD [K02453]
* gspF (OV14_b1149): general secretion pathway protein F, GspF [K02455]
* gspG (OV14_b1148): general secretion pathway protein G, GspG [K02456]
* gspK (OV14_b1151): general secretory pathway protein K, GspK [K02460]
* gspL (OV14_b1153): putative general secretion pathway protein L, GspL [K02461]
* gspE (OV14_b1150): general secretion pathway protein E, GspE [K02454; EC 7.4.2.8]
* secD2 (OV14_2625): protein-export membrane protein SecD [K12257]
* secD1 (OV14_1498): protein-export membrane protein SecD/SecF [K12257]
* secY (OV14_2432): secretion protein SecY [K03076]
* yajC (OV14_2624): preprotein translocase [K03210]
* OV14_1374: putative inner membrane protein translocase component YidC [K03217]
* secA (OV14_0030): protein translocase subunit SecA [K03070; EC 7.4.2.8]
* ftsY (OV14_0740): signal recognition particle-docking protein FtsY [K03110]
* secB (OV14_0882): protein-export chaperone SecB [K03071]
* OV14_0734: signal recognition particle protein [K03106; EC 3.6.5.4]
* tatA_E (OV14_2614): putative sec-independent protein translocase protein TatA/E [K03116]
* tatA_E (OV14_b0165): putative sec-independent protein translocase protein TatA/E [K03116]
* tatB (OV14_2615): putative sec-independent protein secretion pathway component TatB [K03117]
* tatC (OV14_2616): putative sec-independent protein translocase component TatC [K03118]
* traG (OV14_b1181): conjugal transfer protein TraG [K03205; EC 7.4.2.8]
* traG (OV14_c0045): conjugal transfer protein TraG [K03205; EC 7.4.2.8]
